Organism: Kocuria tytonicola. Proteins placed by automatic annotation (unreviewed entries).

Member: glycine hydroxymethyltransferase (EC 2.1.2.1). Genes: glyA (EAE32_08590, A0A3L9L221)
  (6R)-5,10-methylene-5,6,7,8-tetrahydrofolate + glycine + H2O = (6S)-5,6,7,8-tetrahydrofolate + L-serine [RHEA:15481]
Member: methylenetetrahydrofolate reductase (NADH) (EC 1.5.1.54); methylenetetrahydrofolate reductase [NAD(P)H] (EC 1.5.1.20). Genes: EAE32_09910 (A0A3L9L0D1)
  (6S)-5-methyl-5,6,7,8-tetrahydrofolate + NAD(+) = (6R)-5,10-methylene-5,6,7,8-tetrahydrofolate + NADH + H(+) [RHEA:19821]
Member: methenyltetrahydrofolate cyclohydrolase (EC 3.5.4.9); methylenetetrahydrofolate dehydrogenase (NADP(+)) (EC 1.5.1.5). Genes: folD (EAE32_08595, A0A3L9L2L8)
  (6R)-5,10-methenyltetrahydrofolate + H2O = (6R)-10-formyltetrahydrofolate + H(+) [RHEA:23700]
  (6R)-5,10-methylene-5,6,7,8-tetrahydrofolate + NADP(+) = (6R)-5,10-methenyltetrahydrofolate + NADPH [RHEA:22812]

Pathway: tetrahydrofolate interconversion (one-carbon metabolism) in Kocuria tytonicola.
